Pathway: Integrated stress response (ISR) signaling pathway - Neorickettsia findlayensis
KEGG pathway nef04156
Organism: Neorickettsia findlayensis (Prokaryotes > Bacteria > Alphaproteobacteria > Neorickettsia)
Derived from the reference map by orthology, which does not show that the pathway is active here.
Class: Cellular Processes > Cell growth and death

Genes:
* htpG (GP480_01980): molecular chaperone HtpG [K04079]
* GP480_00975: tRNA-Met [K14230]
* GP480_01650: tRNA-Met [K14230]
* dnaK (GP480_00075): molecular chaperone DnaK [K04043]
* groL (GP480_02590): chaperonin GroEL [K04077; EC 5.6.1.7]
